A KEGG organism pathway
Organism: Shewanella avicenniae (Prokaryotes > Bacteria > other Gammaproteobacteria > Shewanella)
Derived from the reference map by orthology, which does not show that the pathway is active here.
Only part of this genome's gene assignments is listed here.

## Reactions
* 3-[(3aS,4S,5R,7aS)-5-Hydroxy-7a-methyl-1-oxooctahydro-1H-inden-4-yl]-3-oxopropanoyl-CoA => Acetyl-CoA + (3aS,4S,5R,7aS)-5-Hydroxy-7a-methyl-1-oxooctahydro-1H-indene-4-carboxyl-CoA. 3-[(3aS,4S,5R,7aS)-5-Hydroxy-7a-methyl-1-oxooctahydro-1H-inden-4-yl]-3-oxopropanoyl-CoA + CoA <=> (3aS,4S,5R,7aS)-5-Hydroxy-7a-methyl-1-oxooctahydro-1H-indene-4-carboxyl-CoA + Acetyl-CoA (R13479, EC 2.3.1.16). Catalysed by acetyl-CoA acyltransferase: fadA (JYB87_00045), fadI (JYB87_11065).
* 9-Carboxy-6-methyl-3,7-dioxononanoyl-CoA => Acetyl-CoA + 7-Carboxy-4-methyl-5-oxoheptanoyl-CoA. 9-Carboxy-6-methyl-3,7-dioxononanoyl-CoA + CoA <=> 7-Carboxy-4-methyl-5-oxoheptanoyl-CoA + Acetyl-CoA (R13483, EC 2.3.1.16). Catalysed by acetyl-CoA acyltransferase: fadA, fadI.
* 3,24-Dioxocholest-4-en-26-oyl-CoA => Propanoyl-CoA + 3-Oxochol-4-en-24-oyl-CoA. 3,24-Dioxocholest-4-en-26-oyl-CoA + CoA <=> 3-Oxochol-4-en-24-oyl-CoA + Propanoyl-CoA (R13467, EC 2.3.1.16). Catalysed by acetyl-CoA acyltransferase: fadA, fadI.
* 3,22-Dioxochol-4-en-24-oyl-CoA => Acetyl-CoA + 3-Oxopregnene-20-carboxyl-CoA. 3,22-Dioxochol-4-en-24-oyl-CoA + CoA <=> 3-Oxopregnene-20-carboxyl-CoA + Acetyl-CoA (R13471, EC 2.3.1.16). Catalysed by acetyl-CoA acyltransferase: fadA, fadI.

The pathway described above: Steroid degradation - Shewanella avicenniae
KEGG pathway savi00984
Class: Metabolism > Xenobiotics biodegradation and metabolism
